Citric acid cycle in Scardovia wiggsiae F0424
Subsystem of AGORA2 Scardovia wiggsiae F0424, a genome-scale metabolic model of Scardovia wiggsiae F0424, version 2.01. It holds 3 reactions and 1 gene.

reaction | equation | compartment | EC | gene rule | PMID
FRD3: fumarate reductase | 2-Demethylmenaquinol 8 + Fumarate => 2-Demethylmenaquinone 8 + Succinate | cytosol | 1.3.99.1 | - | -
FRD7: fumarate reductase | Fumarate + Ubiquinol-8 => Ubiquinone-8 + Succinate | cytosol | 1.3.99.1 | - | -
ME1: malic enzyme (NAD) | L-malate + NAD+ => CO2 + NADH + Pyruvate | cytosol | 1.1.1.38 | HMPREF9156_RS0104405 | -